Organism: Methylocaldum marinum S8, genome GCF_003584645.1 (Gammaproteobacteria); 22 of 46 orthologous groups of one pathway present.

- Cas3, CRISPR-Cas type I system-associated endonuclease/helicase Cas3 (COG1203): sS8_RS10055 (WP_119629529.1, 765 aa), sS8_RS21965 (WP_119631634.1, 870 aa)
- Csm5, CRISPR-Cas system type III CSM-effector complex subunit Csm5, RAMP superfamily Cas7 group (COG1332): sS8_RS26835 (WP_170161283.1, 556 aa)
- Cmr4, CRISPR-Cas system type III CMR-effector complex subunit Cmr4, RAMP superfamily Cas7 group (COG1336): sS8_RS20015 (WP_119631306.1, 309 aa)
- Csm3, CRISPR-Cas system type III CSM-effector complex subunit Csm3, RAMP superfamily Cas7 group (COG1337): sS8_RS26845 (WP_119632439.1, 238 aa)
- Cas2, CRISPR/Cas system-associated endoribonuclease Cas2 (COG1343): sS8_RS10085 (WP_119629535.1, 96 aa), sS8_RS26785 (WP_119632430.1, 139 aa), sS8_RS26800 (WP_119633044.1, 94 aa)
- Cas10, CRISPR/Cas system-associated protein Cas10, large subunit of type III CRISPR-Cas systems, contains HD superfamily nuclease domain (COG1353): sS8_RS20030 (WP_119631309.1, 992 aa), sS8_RS26855 (WP_119632441.1, 887 aa)
- Cmr1, CRISPR-Cas system type III CMR-effector complex subunit Cmr1, RAMP superfamily Cas7 group (COG1367): sS8_RS20035 (WP_119631310.1, 357 aa)
- Csm2, CRISPR-Cas system type III CSM-effector complex small subunit Csm2 (COG1421): sS8_RS26850 (WP_119632440.1, 174 aa)
- Cas4, CRISPR/Cas system-associated exonuclease Cas4, RecB family (COG1468): sS8_RS10075 (WP_119629533.1, 213 aa)
- Cas1, CRISPR-Cas system-associated integrase Cas1 (COG1518): sS8_RS10080 (WP_119629534.1, 344 aa), sS8_RS21930 (WP_119631627.1, 306 aa), sS8_RS26790 (WP_170161282.1, 255 aa), sS8_RS26795 (WP_119632432.1, 313 aa)
- Csm4, CRISPR-Cas system type III CSM-effector complex subunit Csm4, RAMP superfamily Cas5 group (COG1567): sS8_RS28425 (WP_170161284.1, 323 aa)
- Cmr6, CRISPR/Cas system CMR subunit Cmr6, Cas7 group, RAMP superfamily (COG1604): sS8_RS20005 (WP_119631304.1, 359 aa)
- Cas5, CRISPR/Cas system-associated protein Cas5, RAMP superfamily (COG1688): sS8_RS21940 (WP_119631629.1, 229 aa)
- Cmr3, CRISPR-Cas system type III CMR-effector complex subunit Cmr3, RAMP superfamily Cas5 group (COG1769): sS8_RS20020 (WP_170161185.1, 380 aa)
- Cmr5, CRISPR-Cas system type III CMR-effector complex small subunit Cmr5 (COG3337): sS8_RS20010 (WP_119631305.1, 113 aa)
- Csa3, CRISPR-associated protein Csa3, CARF domain (COG3415): sS8_RS00330 (WP_119627899.1, 86 aa), sS8_RS01815 (WP_119628163.1, 155 aa), sS8_RS05340 (WP_232020522.1, 351 aa), sS8_RS05980 (WP_119628846.1, 187 aa), sS8_RS07980 (WP_232020562.1, 351 aa), sS8_RS08480 (WP_119629273.1, 354 aa), sS8_RS08950 (WP_232020575.1, 351 aa), sS8_RS09140 (WP_119632681.1, 187 aa), sS8_RS09955 (WP_119632701.1, 187 aa), sS8_RS14255 (WP_119630199.1, 155 aa), sS8_RS15690 (WP_119630429.1, 187 aa), sS8_RS16345 (WP_119630534.1, 384 aa), sS8_RS17905 (WP_119630950.1, 155 aa), sS8_RS20425 (WP_119631376.1, 67 aa), sS8_RS21210 (WP_119631508.1, 144 aa), sS8_RS23705 (WP_119629349.1, 354 aa), sS8_RS24200 (WP_119632023.1, 371 aa), sS8_RS27435 (WP_170161295.1, 79 aa), sS8_RS28365 (WP_170161243.1, 100 aa), sS8_RS28555 (WP_197716664.1, 150 aa)
- Cas7, CRISPR-Cas system type I effector complex subunit Cas7,  RAMP superfamily (COG3649): sS8_RS10070 (WP_119629532.1, 331 aa)
- Cas6a, CRISPR/Cas system endoribonuclease Cas6, RAMP superfamily (COG5551): sS8_RS26865 (WP_119632443.1, 320 aa)
- Cas6e, CRISPR-Cas system endoribonuclease Cas6e, RAMP superfamily (COG5934): sS8_RS21945 (WP_119631630.1, 352 aa)
- Cas8c, CRISPR-Cas system type I-C effector complex large subunit Cas8c (COG5941): sS8_RS10065 (WP_119629531.1, 593 aa)
- Cas8e, CRISPR-Cas system type I-E effector complex large subunit Cas8e (COG5942): sS8_RS21960 (WP_119631633.1, 529 aa)
- Cse2gr11, CRISPR-Cas system type I-E effector complex small subunit Cse2 (COG5949): sS8_RS21955 (WP_119631632.1, 180 aa)
Not found in this genome: Csx1 (COG1517), Cas6 (COG1583), Cas7 (COG1857), Cas3 (COG2254), Cas9 (COG3513), Csm6 (COG4006), Cas4 (COG4343), Cas10d (COG5930), Cas12a (COG5931), Cas3f (COG5932), Cas5f (COG5933), Cas6f (COG5935), Cas7f (COG5936), Cas8a4 (COG5937), Cas8b1 (COG5938), Cas8b2 (COG5939), Cas8b3 (COG5940), Cas8f (COG5943), Cas8g1 (COG5944), Csb1gr7 (COG5945), Csb5gr5 (COG5946), Csc1gr5 (COG5947), Csc2gr7 (COG5948), Csx10gr5 (COG5950)

Pathway or system: CRISPR-Cas system.
